Pentose phosphate pathway in Ruania alkalisoli

Class: Carbohydrate degradation. Proteins placed by automatic annotation (unreviewed entries).

Sub-pathway: D-glyceraldehyde 3-phosphate and beta-D-fructose 6-phosphate from D-ribose 5-phosphate and D-xylulose 5-phosphate (non-oxidative stage)
Step 2 of 3: transaldolase (EC 2.2.1.2). Genes: tal (IM660_09145, A0A7M1SXU2)
  D-sedoheptulose 7-phosphate + D-glyceraldehyde 3-phosphate = D-erythrose 4-phosphate + beta-D-fructose 6-phosphate [RHEA:17053]

Sub-pathway: D-ribulose 5-phosphate from D-glucose 6-phosphate (oxidative stage)
Step 1 of 3: glucose-6-phosphate dehydrogenase (NADP(+)) (EC 1.1.1.49); glucose-6-phosphate dehydrogenase [NAD(P)(+)] (EC 1.1.1.363). Genes: zwf (IM660_09140, A0A7M1SZH2)
  D-glucose 6-phosphate + NADP(+) = 6-phospho-D-glucono-1,5-lactone + NADPH + H(+) [RHEA:15841]
Step 2 of 3: 6-phosphogluconolactonase (EC 3.1.1.31). Genes: pgl (IM660_09130, A0A7M1T055)
  6-phospho-D-glucono-1,5-lactone + H2O = 6-phospho-D-gluconate + H(+) [RHEA:12556]
Step 3 of 3: phosphogluconate dehydrogenase (NADP(+)-dependent, decarboxylating) (EC 1.1.1.44). Genes: gndA (IM660_11165, A0A7M1SNX9)
  6-phospho-D-gluconate + NADP(+) = D-ribulose 5-phosphate + CO2 + NADPH [RHEA:10116]
